Protein homeostasis > ubiquitin-proteasome system > membrane-associated protein degradation > ER-associated protein degradation (ERAD) > substrate extraction > substrate-to-CDC48 bridging factor (PUX1)
Capsicum annuum, MapMan bin assignment (PLAZA 5.0)

Identifier: 19.2.4.2.2.1
Parent bin: Protein homeostasis > ubiquitin-proteasome system > membrane-associated protein degradation > ER-associated protein degradation (ERAD) > substrate extraction

Genes assigned to this bin (1):
- CAN.G473.59
